Pathway: Peptidoglycan biosynthesis - Actinoplanes ianthinogenes
KEGG pathway aih00550
Organism: Actinoplanes ianthinogenes (Prokaryotes > Bacteria > Actinomycetota > Actinoplanes)
Projected from a reference pathway through KEGG orthologs, so not all of it need apply to this organism.
Class: Metabolism > Glycan biosynthesis and metabolism

Peptidoglycan is a macromolecule made of long aminosugar strands cross-linked by short peptides. It forms the cell wall in bacteria surrounding the cytoplasmic membrane. The glycan strands are typically comprised of repeating N-acetylglucosamine (GlcNAc) and N-acetylmuramic acid (MurNAc) disaccharides. Each MurNAc is linked to a peptide of three to five amino acid residues. Disaccharide subunits are first assembled on the cytoplasmic side of the bacterial membrane on a polyisoprenoid anchor (lipid I and II). Polymerization of disaccharide subunits by transglycosylases and cross-linking of glycan strands by transpeptidases occur on the other side of the membrane. Bacterial cell wall biosynthesis inhibitors form a major class of antibiotics.

Reactions:
UDP-N-acetyl-alpha-D-glucosamine => UDP-N-acetyl-3-(1-carboxyvinyl)-D-glucosamine. Phosphoenolpyruvate + UDP-N-acetyl-alpha-D-glucosamine <=> UDP-N-acetyl-3-(1-carboxyvinyl)-D-glucosamine + Orthophosphate (R00660, EC 2.5.1.7). Catalysed by UDP-N-acetylglucosamine 1-carboxyvinyltransferase: murA_1 (Aiant_32760), murA_2 (Aiant_58940).
UDP-N-acetyl-3-(1-carboxyvinyl)-D-glucosamine => UDP-N-acetylmuramate. UDP-N-acetylmuramate + NAD+ <=> UDP-N-acetyl-3-(1-carboxyvinyl)-D-glucosamine + NADH + H+ (R03191, EC 1.3.1.98). Catalysed by UDP-N-acetylmuramate dehydrogenase: murB (Aiant_37980).
UDP-N-acetylmuramate => UDP-N-acetylmuramoyl-L-alanine. ATP + UDP-N-acetylmuramate + L-Alanine <=> ADP + Orthophosphate + UDP-N-acetylmuramoyl-L-alanine (R03193, EC 6.3.2.8). Catalysed by UDP-N-acetylmuramate--alanine ligase: murC_1 (Aiant_23670), murC_2 (Aiant_60960).
UDP-N-acetylmuramoyl-L-alanyl-gamma-D-glutamyl-L-lysine + D-Alanyl-D-alanine => UDPMurNAc(oyl-L-Ala-D-gamma-Glu-L-Lys-D-Ala-D-Ala). ATP + UDP-N-acetylmuramoyl-L-alanyl-gamma-D-glutamyl-L-lysine + D-Alanyl-D-alanine <=> ADP + Orthophosphate + UDPMurNAc(oyl-L-Ala-D-gamma-Glu-L-Lys-D-Ala-D-Ala) (R04573, EC 6.3.2.10). Catalysed by UDP-N-acetylmuramoyl-tripeptide--D-alanyl-D-alanine ligase: murF_1 (Aiant_23660), murF_2 (Aiant_60910).
UDPMurNAc(oyl-L-Ala-D-gamma-Glu-L-Lys-D-Ala-D-Ala) + di-trans,poly-cis-Undecaprenyl phosphate => MurAc(oyl-L-Ala-D-gamma-Glu-L-Lys-D-Ala-D-Ala)-diphospho-undecaprenol. UDPMurNAc(oyl-L-Ala-D-gamma-Glu-L-Lys-D-Ala-D-Ala) + di-trans,poly-cis-Undecaprenyl phosphate <=> UMP + MurAc(oyl-L-Ala-D-gamma-Glu-L-Lys-D-Ala-D-Ala)-diphospho-undecaprenol (R05629, EC 2.7.8.13). Catalysed by phospho-N-acetylmuramoyl-pentapeptide-transferase: mraY_1 (Aiant_60920), mraY_2 (Aiant_88680).
MurAc(oyl-L-Ala-D-gamma-Glu-L-Lys-D-Ala-D-Ala)-diphospho-undecaprenol => Undecaprenyl-diphospho-N-acetylmuramoyl-(N-acetylglucosamine)-L-alanyl-gamma-D-glutamyl-L-lysyl-D-alanyl-D-alanine. MurAc(oyl-L-Ala-D-gamma-Glu-L-Lys-D-Ala-D-Ala)-diphospho-undecaprenol + UDP-N-acetyl-alpha-D-glucosamine <=> Undecaprenyl-diphospho-N-acetylmuramoyl-(N-acetylglucosamine)-L-alanyl-gamma-D-glutamyl-L-lysyl-D-alanyl-D-alanine + UDP (R05662, EC 2.4.1.227). Catalysed by UDP-N-acetylglucosamine--N-acetylmuramyl-(pentapeptide) pyrophosphoryl-undecaprenol N-acetylglucosamine transferase: murG (Aiant_60950).
Undecaprenyl-diphospho-N-acetylmuramoyl-(N-acetylglucosamine)-L-alanyl-gamma-D-glutamyl-L-lysyl-D-alanyl-D-alanine => Undecaprenyl-diphospho-N-acetylmuramoyl-(N-acetylglucosamine)-L-alanyl-D-isoglutaminyl-L-lysyl-D-alanyl-D-alanine. ATP + Undecaprenyl-diphospho-N-acetylmuramoyl-(N-acetylglucosamine)-L-alanyl-gamma-D-glutamyl-L-lysyl-D-alanyl-D-alanine + Ammonia <=> ADP + Orthophosphate + Undecaprenyl-diphospho-N-acetylmuramoyl-(N-acetylglucosamine)-L-alanyl-D-isoglutaminyl-L-lysyl-D-alanyl-D-alanine (R05030, EC 6.3.5.13). Catalysed by lipid II isoglutaminyl synthase (glutamine-hydrolysing): Aiant_60830; lipid II isoglutaminyl synthase (glutamine-hydrolysing): Aiant_60840.
UDP-N-acetylmuramoyl-L-alanyl-D-glutamate => UDP-N-acetylmuramoyl-L-alanyl-gamma-D-glutamyl-meso-2,6-diaminopimelate. ATP + UDP-N-acetylmuramoyl-L-alanyl-D-glutamate + meso-2,6-Diaminoheptanedioate <=> ADP + Orthophosphate + UDP-N-acetylmuramoyl-L-alanyl-gamma-D-glutamyl-meso-2,6-diaminopimelate (R02788, EC 6.3.2.13). Catalysed by UDP-N-acetylmuramoyl-L-alanyl-D-glutamate--2,6-diaminopimelate ligase: murE (Aiant_60900).
UDP-N-acetylmuramoyl-L-alanyl-gamma-D-glutamyl-meso-2,6-diaminopimelate + D-Alanyl-D-alanine => UDP-N-acetylmuramoyl-L-alanyl-D-glutamyl-6-carboxy-L-lysyl-D-alanyl-D-alanine. ATP + UDP-N-acetylmuramoyl-L-alanyl-gamma-D-glutamyl-meso-2,6-diaminopimelate + D-Alanyl-D-alanine <=> ADP + Orthophosphate + UDP-N-acetylmuramoyl-L-alanyl-D-glutamyl-6-carboxy-L-lysyl-D-alanyl-D-alanine (R04617, EC 6.3.2.10). Catalysed by UDP-N-acetylmuramoyl-tripeptide--D-alanyl-D-alanine ligase: murF_1, murF_2.
UDP-N-acetylmuramoyl-L-alanyl-D-glutamyl-6-carboxy-L-lysyl-D-alanyl-D-alanine + di-trans,poly-cis-Undecaprenyl phosphate => Undecaprenyl-diphospho-N-acetylmuramoyl-L-alanyl-D-glutamyl-meso-2,6-diaminopimeloyl-D-alanyl-D-alanine. UDP-N-acetylmuramoyl-L-alanyl-D-glutamyl-6-carboxy-L-lysyl-D-alanyl-D-alanine + di-trans,poly-cis-Undecaprenyl phosphate <=> UMP + Undecaprenyl-diphospho-N-acetylmuramoyl-L-alanyl-D-glutamyl-meso-2,6-diaminopimeloyl-D-alanyl-D-alanine (R05630, EC 2.7.8.13). Catalysed by phospho-N-acetylmuramoyl-pentapeptide-transferase: mraY_1, mraY_2.
Undecaprenyl-diphospho-N-acetylmuramoyl-L-alanyl-D-glutamyl-meso-2,6-diaminopimeloyl-D-alanyl-D-alanine => Undecaprenyl-diphospho-N-acetylmuramoyl-(N-acetylglucosamine)-L-alanyl-D-glutamyl-meso-2,6-diaminopimeloyl-D-alanyl-D-alanine. Undecaprenyl-diphospho-N-acetylmuramoyl-L-alanyl-D-glutamyl-meso-2,6-diaminopimeloyl-D-alanyl-D-alanine + UDP-N-acetyl-alpha-D-glucosamine <=> Undecaprenyl-diphospho-N-acetylmuramoyl-(N-acetylglucosamine)-L-alanyl-D-glutamyl-meso-2,6-diaminopimeloyl-D-alanyl-D-alanine + UDP (R05032, EC 2.4.1.227). Catalysed by UDP-N-acetylglucosamine--N-acetylmuramyl-(pentapeptide) pyrophosphoryl-undecaprenol N-acetylglucosamine transferase: murG.
UDP-N-acetylmuramoyl-L-alanine => UDP-N-acetyl-alpha-D-muramoyl-L-alanyl-L-glutamate. ATP + UDP-N-acetylmuramoyl-L-alanine + L-Glutamate <=> ADP + Orthophosphate + UDP-N-acetyl-alpha-D-muramoyl-L-alanyl-L-glutamate (R12272, EC 6.3.2.53). Catalysed by UDP-N-acetylmuramoyl-L-alanine---L-glutamate ligase: murD (Aiant_62820).
UDP-N-acetyl-alpha-D-muramoyl-L-alanyl-L-glutamate => UDP-N-acetylmuramoyl-L-alanyl-D-glutamate. ATP + UDP-N-acetyl-alpha-D-muramoyl-L-alanyl-L-glutamate + H2O <=> AMP + Diphosphate + UDP-N-acetylmuramoyl-L-alanyl-D-glutamate (R12271, EC 5.1.1.23). Catalysed by UDP-N-acetyl-alpha-D-muramoyl-L-alanyl-L-glutamate epimerase: Aiant_62810.
UDP-N-acetyl-3-(1-carboxyvinyl)-D-glucosamine => UDP-N-acetylmuramate. UDP-N-acetylmuramate + NADP+ <=> UDP-N-acetyl-3-(1-carboxyvinyl)-D-glucosamine + NADPH + H+ (R03192, EC 1.3.1.98). Catalysed by UDP-N-acetylmuramate dehydrogenase: murB.
D-Alanine <=> D-Alanyl-D-alanine. ATP + 2 D-Alanine <=> ADP + Orthophosphate + D-Alanyl-D-alanine (R01150, EC 6.3.2.4). Catalysed by D-alanine-D-alanine ligase: ddlA_1 (Aiant_31720), ddl (Aiant_40980), ddlA_2 (Aiant_42710).
di-trans,poly-cis-Undecaprenyl diphosphate => di-trans,poly-cis-Undecaprenyl phosphate. di-trans,poly-cis-Undecaprenyl diphosphate + H2O <=> di-trans,poly-cis-Undecaprenyl phosphate + Orthophosphate (R05627, EC 3.6.1.27). Catalysed by undecaprenyl-diphosphatase: uppP1 (Aiant_87410); undecaprenyl-diphosphatase: Aiant_82810.

Other genes on the map:
Aiant_07270: hypothetical protein [K07258; EC 3.4.16.4]
Aiant_24460: hypothetical protein [K07258; EC 3.4.16.4]
Aiant_39580: D-alanyl-D-alanine carboxypeptidase [K07259; EC 3.4.16.4, 3.4.21.-]
ftsW (Aiant_43290): cell division protein FtsW [K03588; EC 2.4.99.28]
Aiant_43300: cell division protein FtsI [K05364]
Aiant_57980: hypothetical protein [K07260; EC 3.4.17.14]
Aiant_60890: hypothetical protein [K03587; EC 3.4.16.4]
Aiant_60940: hypothetical protein [K03588; EC 2.4.99.28]
Aiant_65680: hypothetical protein [K07260; EC 3.4.17.14]

Compounds on the reference map, across all species:
UDP-N-acetyl-alpha-D-glucosamine; D-Alanine; trans,trans-Farnesyl diphosphate; UDP-N-acetylmuramoyl-L-alanyl-D-glutamate; D-Alanyl-D-alanine; UDP-N-acetylmuramate; UDP-N-acetylmuramoyl-L-alanine; di-trans,poly-cis-Undecaprenyl diphosphate; UDP-N-acetyl-3-(1-carboxyvinyl)-D-glucosamine; UDPMurNAc(oyl-L-Ala-D-gamma-Glu-L-Lys-D-Ala-D-Ala); MurAc(oyl-L-Ala-D-gamma-Glu-L-Lys-D-Ala-D-Ala)-diphospho-undecaprenol; UDP-N-acetylmuramoyl-L-alanyl-gamma-D-glutamyl-meso-2,6-diaminopimelate; UDP-N-acetylmuramoyl-L-alanyl-D-glutamyl-6-carboxy-L-lysyl-D-alanyl-D-alanine; UDP-N-acetylmuramoyl-L-alanyl-gamma-D-glutamyl-L-lysine; Undecaprenyl-diphospho-N-acetylmuramoyl-(N-acetylglucosamine)-L-alanyl-gamma-D-glutamyl-L-lysyl-D-alanyl-D-alanine; Undecaprenyl-diphospho-N-acetylmuramoyl-(N-acetylglucosamine)-L-alanyl-D-isoglutaminyl-L-lysyl-D-alanyl-D-alanine; Undecaprenyl-diphospho-N-acetylmuramoyl-(N-acetylglucosamine)-L-alanyl-D-isoglutaminyl-L-lysyl-(glycyl)5-D-alanyl-D-alanine; Crosslinked peptidoglycan; Undecaprenyl-diphospho-N-acetylmuramoyl-L-alanyl-D-glutamyl-meso-2,6-diaminopimeloyl-D-alanyl-D-alanine; Undecaprenyl-diphospho-N-acetylmuramoyl-(N-acetylglucosamine)-L-alanyl-D-glutamyl-meso-2,6-diaminopimeloyl-D-alanyl-D-alanine; Undecaprenyl-diphospho-N-acetylmuramoyl-(N-acetylglucosamine)-L-alanyl-D-isoglutaminyl-L-lysyl-(glycyl)-D-alanyl-D-alanine; Undecaprenyl-diphospho-N-acetylmuramoyl-(N-acetylglucosamine)-L-alanyl-D-isoglutaminyl-L-lysyl-(glycyl)3-D-alanyl-D-alanine; Undecaprenyl-diphospho-N-acetylmuramoyl-(N-acetylglucosamine)-L-alanyl-gamma-D-glutamyl-L-lysyl-(L-alanyl-L-alanyl)-D-alanyl-D-alanine; Undecaprenyl-diphospho-N-acetylmuramoyl-(N-acetylglucosamine)-L-alanyl-gamma-D-glutamyl-L-lysyl-(L-alanyl)-D-alanyl-D-alanine; di-trans,poly-cis-Undecaprenyl phosphate; di-trans,poly-cis-Undecaprenol; UDP-N-acetyl-alpha-D-muramoyl-L-alanyl-L-glutamate

Related pathways:
D-Amino acid metabolism; Amino sugar and nucleotide sugar metabolism; Terpenoid backbone biosynthesis
